Cyanoamino acid metabolism - Agrobacterium vaccinii
KEGG pathway avq00460
Organism: Agrobacterium vaccinii (Prokaryotes > Bacteria > Alphaproteobacteria > Agrobacterium)
Projected from a reference pathway through KEGG orthologs, so not all of it need apply to this organism.
Class: Metabolism > Metabolism of other amino acids

[Reactions]
- L-Asparagine => L-Aspartate. L-Asparagine + H2O <=> L-Aspartate + Ammonia (R00485, EC 3.5.1.1). Catalysed by L-asparaginase: HRR99_13075.
- 3-Cyano-L-alanine => gamma-Glutamyl-beta-cyanoalanine. 3-Cyano-L-alanine + L-Glutamate <=> gamma-Glutamyl-beta-cyanoalanine + H2O (R03970, EC 2.3.2.2). Catalysed by gamma-glutamyltranspeptidase / glutathione hydrolase: ggt (HRR99_05970), HRR99_15595, HRR99_19810.
- 3-Aminopropiononitrile => gamma-Glutamyl-beta-aminopropiononitrile. 3-Aminopropiononitrile + L-Glutamate <=> gamma-Glutamyl-beta-aminopropiononitrile + H2O (R03971, EC 2.3.2.2). Catalysed by gamma-glutamyltranspeptidase / glutathione hydrolase: ggt, HRR99_15595, HRR99_19810.
- Dhurrin => (S)-4-Hydroxymandelonitrile. Dhurrin + H2O <=> (S)-4-Hydroxymandelonitrile + beta-D-Glucose (R10035, EC 3.2.1.21). Catalysed by beta-glucosidase: HRR99_16235.
- Glycine <=> L-Serine. 5,10-Methylenetetrahydrofolate + Glycine + H2O <=> Tetrahydrofolate + L-Serine (R00945, EC 2.1.2.1). Catalysed by glycine hydroxymethyltransferase: HRR99_08865.
- Prunasin => Mandelonitrile. Prunasin + H2O <=> Mandelonitrile + D-Glucose (R02558, EC 3.2.1.21). Catalysed by beta-glucosidase: HRR99_16235.
- Amygdalin => Prunasin. Prunasin + D-Glucose <=> Amygdalin + H2O (R02985, EC 3.2.1.21). Catalysed by beta-glucosidase: HRR99_16235.
- Lotaustralin => (2R)-2-Hydroxy-2-methylbutanenitrile. Lotaustralin + H2O <=> (2R)-2-Hydroxy-2-methylbutanenitrile + beta-D-Glucose (R10039, EC 3.2.1.21). Catalysed by beta-glucosidase: HRR99_16235.
- Linamarin => Acetone cyanohydrin. Linamarin + H2O <=> Acetone cyanohydrin + beta-D-Glucose (R10040, EC 3.2.1.21). Catalysed by beta-glucosidase: HRR99_16235.

[Compounds on the reference map, across all species]
Ammonia; Glycine; L-Aspartate; L-Serine; L-Phenylalanine; L-Tyrosine; L-Cysteine; L-Asparagine; L-Valine; Glutamate; L-Isoleucine; Formamide; Mandelonitrile; Prunasin; Hydrogen cyanide; Alanine; Linamarin; 3-Cyano-L-alanine; Acetone cyanohydrin; N-Hydroxy-L-tyrosine; (E)-2-Methylpropanal oxime; (S)-4-Hydroxymandelonitrile; (E)-4-Hydroxyphenylacetaldoxime; Dhurrin; 3-Aminopropiononitrile; gamma-Glutamyl-beta-cyanoalanine; alpha-Aminopropiononitrile; gamma-Amino-gamma-cyanobutanoate; gamma-Glutamyl-beta-aminopropiononitrile; Amygdalin; Lotaustralin; N,N-Dihydroxy-L-tyrosine; Phenylacetonitrile; (Z)-Phenylacetaldehyde oxime; (2R)-2-Hydroxy-2-methylbutanenitrile; (E)-2-Methylbutanal oxime; N-Hydroxy-L-phenylalanine; (E)-Phenylacetaldoxime; N,N-Dihydroxy-L-phenylalanine; N-Hydroxy-L-isoleucine; N,N-Dihydroxy-L-isoleucine; (Z)-2-Methylbutanal oxime; N-Hydroxy-L-valine; N,N-Dihydroxy-L-valine; (Z)-2-Methylpropanal oxime

[Related pathways]
- Alanine, aspartate and glutamate metabolism; Glycine, serine and threonine metabolism; Cysteine and methionine metabolism; Valine, leucine and isoleucine biosynthesis; Tyrosine metabolism; Phenylalanine metabolism; beta-Alanine metabolism; Selenocompound metabolism; D-Amino acid metabolism; Glutathione metabolism; Nitrogen metabolism
